2-deoxy-D-ribose 1-phosphate degradation in Actinomyces glycerinitolerans

Class: Carbohydrate degradation. Proteins placed by automatic annotation (unreviewed entries).

Sub-pathway: D-glyceraldehyde 3-phosphate and acetaldehyde from 2-deoxy-alpha-D-ribose 1-phosphate
Step 2 of 2: deoxyribose-phosphate aldolase (EC 4.1.2.4). Genes: deoC (ACGLYG10_0404, A0A1M4RW60), deoC (ACGLYG10_1672, A0A1M4RZP7)
  2-deoxy-D-ribose 5-phosphate = D-glyceraldehyde 3-phosphate + acetaldehyde [RHEA:12821]
